# Ether lipid metabolism - Shewanella khirikhana
KEGG pathway skh00565
Organism: Shewanella khirikhana (Prokaryotes > Bacteria > other Gammaproteobacteria > Shewanella)
The steps and any description are KEGG's general ones. This genome's genes are matched to them by orthology.
Class: Metabolism > Lipid metabolism

Reactions
* O-1-Alk-1-enyl-2-acyl-sn-glycero-3-phosphoethanolamine => 1-(1-Alkenyl)-sn-glycero-3-phosphoethanolamine. O-1-Alk-1-enyl-2-acyl-sn-glycero-3-phosphoethanolamine + H2O <=> 1-(1-Alkenyl)-sn-glycero-3-phosphoethanolamine + Carboxylate (R07379, EC 3.1.1.4). Catalysed by phospholipase A1/A2: pldA (STH12_02769).
* 1-Radyl-2-acyl-sn-glycero-3-phosphocholine => 1-Organyl-2-lyso-sn-glycero-3-phosphocholine. 1-Radyl-2-acyl-sn-glycero-3-phosphocholine + H2O <=> 1-Organyl-2-lyso-sn-glycero-3-phosphocholine + Carboxylate (R07387, EC 3.1.1.4). Catalysed by phospholipase A1/A2: pldA.
